Organism: Rufibacter immobilis. Proteins placed by automatic annotation (unreviewed entries).

Member: alpha,alpha-trehalose-phosphate synthase (UDP-forming) (EC 2.4.1.15). Genes: EFA69_09900 (A0A3M9MWE1)
  D-glucose 6-phosphate + UDP-alpha-D-glucose = alpha,alpha-trehalose 6-phosphate + UDP + H(+) [RHEA:18889]
Other members. Genes: treZ (EFA69_15530, A0A3M9MS99)

Pathway: trehalose biosynthesis (glycan biosynthesis) in Rufibacter immobilis.
